# Tryptophan metabolism - Burkholderia vietnamiensis G4
KEGG pathway bvi00380
Organism: Burkholderia vietnamiensis G4 (Prokaryotes > Bacteria > Betaproteobacteria > Burkholderia)
Derived from the reference map by orthology, which does not show that the pathway is active here.
Class: Metabolism > Amino acid metabolism

[Tryptophan metabolism, tryptophan => kynurenine => 2-aminomuconate (module M00038, partly present)]
1. L-Tryptophan => L-Formylkynurenine. L-Tryptophan + Oxygen <=> L-Formylkynurenine (R00678, EC 1.13.11.11). Catalysed by tryptophan 2,3-dioxygenase: Bcep1808_2701.
2. L-Formylkynurenine => L-Kynurenine. L-Formylkynurenine + H2O <=> Formate + L-Kynurenine (R01959, EC 3.5.1.9). Catalysed by arylformamidase: Bcep1808_2699.
3. L-Kynurenine => 3-Hydroxy-L-kynurenine. Reaction R01960. No gene is listed for this step.
4. 3-Hydroxy-L-kynurenine => 3-Hydroxyanthranilate. 3-Hydroxy-L-kynurenine + H2O <=> 3-Hydroxyanthranilate + L-Alanine (R02668, EC 3.7.1.3). Catalysed by kynureninase: Bcep1808_2700.
5. 3-Hydroxyanthranilate => 2-Amino-3-carboxymuconate semialdehyde. Reaction R02665. No gene is listed for this step.
6. 2-Amino-3-carboxymuconate semialdehyde => 2-Aminomuconate semialdehyde. 2-Amino-3-carboxymuconate semialdehyde <=> 2-Aminomuconate semialdehyde + CO2 (R04323, EC 4.1.1.45). Catalysed by aminocarboxymuconate-semialdehyde decarboxylase: Bcep1808_6383.
7. 2-Aminomuconate semialdehyde => 2-Aminomuconate. 2-Aminomuconate semialdehyde + NAD+ + H2O <=> 2-Aminomuconate + H+ + NADH (R03889, EC 1.2.1.32). Catalysed by aminomuconate-semialdehyde/2-hydroxymuconate-6-semialdehyde dehydrogenase: Bcep1808_7602.

[Further reactions]
  3-Hydroxyanthranilate => Cinnavalininate. 2 3-Hydroxyanthranilate + 4 Oxygen <=> Cinnavalininate + 2 Superoxide + 2 Hydrogen peroxide + 2 H+ (R02670, EC 1.11.1.21, 1.11.1.6). Catalysed by catalase: Bcep1808_5733, Bcep1808_0024; catalase-peroxidase: Bcep1808_0687, Bcep1808_5214.
  Indole-3-acetaldehyde => Indole-3-acetate. Indole-3-acetaldehyde + NAD+ + H2O <=> Indole-3-acetate + NADH + H+ (R02678, EC 1.2.1.3). Catalysed by aldehyde dehydrogenase (NAD+): Bcep1808_2504, Bcep1808_1698, Bcep1808_6409, Bcep1808_6589.
  L-Tryptophan => (Indol-3-yl)acetamide. L-Tryptophan + Oxygen <=> (Indol-3-yl)acetamide + CO2 + H2O (R00679, EC 1.13.12.3). Catalysed by tryptophan 2-monooxygenase: Bcep1808_4425.
  (Indol-3-yl)acetamide => Indole-3-acetate. (Indol-3-yl)acetamide + H2O <=> Indole-3-acetate + Ammonia (R03096, EC 3.5.1.4, 3.5.1.-). Catalysed by amidase: Bcep1808_0235, Bcep1808_7170, Bcep1808_5212, Bcep1808_3326; indoleacetamide hydrolase: Bcep1808_4419.
  3-Indoleacetonitrile => Indole-3-acetate. 3-Indoleacetonitrile + 2 H2O <=> Indole-3-acetate + Ammonia (R03093, EC 3.5.5.1). Catalysed by nitrilase: Bcep1808_0666, Bcep1808_6052.
  L-Formylkynurenine => Formylanthranilate. L-Formylkynurenine + H2O <=> Formylanthranilate + L-Alanine (R03936, EC 3.7.1.3). Catalysed by kynureninase: Bcep1808_2700.
  Formylanthranilate => Anthranilate. Formylanthranilate + H2O <=> Formate + Anthranilate (R00988, EC 3.5.1.9). Catalysed by arylformamidase: Bcep1808_2699.
  L-Kynurenine => Anthranilate. L-Kynurenine + H2O <=> Anthranilate + L-Alanine (R00987, EC 3.7.1.3). Catalysed by kynureninase: Bcep1808_2700.
  2-Oxoadipate => Glutaryl-CoA. 2-Oxoadipate + CoA + NAD+ <=> Glutaryl-CoA + CO2 + NADH + H+ (R01933, EC 1.2.1.-). Catalysed by dihydrolipoyl dehydrogenase: Bcep1808_1476, Bcep1808_2215, Bcep1808_5423; 2-oxoglutarate dehydrogenase E2 component (dihydrolipoamide succinyltransferase): Bcep1808_1475.
  Glutaryl-CoA => Crotonoyl-CoA. Glutaryl-CoA + Electron-transferring flavoprotein <=> Crotonoyl-CoA + Reduced electron-transferring flavoprotein + CO2 (R02488, EC 1.3.8.6). Catalysed by glutaryl-CoA dehydrogenase: Bcep1808_0749.
  Crotonoyl-CoA => (S)-3-Hydroxybutanoyl-CoA. (S)-3-Hydroxybutanoyl-CoA <=> Crotonoyl-CoA + H2O (R03026, EC 4.2.1.17). Catalysed by enoyl-CoA hydratase: Bcep1808_0521.
  Acetoacetyl-CoA => Acetyl-CoA. 2 Acetyl-CoA <=> CoA + Acetoacetyl-CoA (R00238, EC 2.3.1.9). Catalysed by acetyl-CoA C-acetyltransferase: Bcep1808_5507, Bcep1808_5644, Bcep1808_1717, Bcep1808_1836, Bcep1808_4015, Bcep1808_2877.
  5-Hydroxy-N-formylkynurenine => 5-Hydroxykynurenine. 5-Hydroxy-N-formylkynurenine + H2O <=> 5-Hydroxykynurenine + Formate (R04911, EC 3.5.1.9). Catalysed by arylformamidase: Bcep1808_2699.
  5-Hydroxyindoleacetaldehyde => 5-Hydroxyindoleacetate. 5-Hydroxyindoleacetaldehyde + NAD+ + H2O <=> 5-Hydroxyindoleacetate + H+ + NADH (R04903, EC 1.2.1.3). Catalysed by aldehyde dehydrogenase (NAD+): Bcep1808_2504, Bcep1808_1698, Bcep1808_6409, Bcep1808_6589.
